Organism: Homo sapiens
Evidence: text mining, prediction, high-throughput screens or automatic expansion of pathway diagrams; not curated as such by hand

Text-mined or predicted regulation:
1. Transcription factors without a cited paper, each regulates transcription of [this gene product]: CEBPA, CTCF, EGR1, ESR1, FOXA1, GATA2, GATA3, MITF, STAT1 [PAZAR, DoRothEA confidence D]; NANOG, NME2, SOX11 [ReMap, DoRothEA confidence D]; SOX2 [ARACNe-GTEx, ReMap, DoRothEA confidence C]

Intercellular roles and location: intracellular, receptor, transmembrane

Target: SLC35F1
Identifier: Q5T1Q4
Protein name: Solute carrier family 35 member F1